Organism: Cenchrus purpureus
Source: MapMan bin assignment (PLAZA 5.0)

Genes assigned to this bin (57):
GWHGAORA001780, GWHGAORA003570, GWHGAORA003879, GWHGAORA005428, GWHGAORA010853, GWHGAORA012010, GWHGAORA013788, GWHGAORA013789, GWHGAORA013802, GWHGAORA014582, GWHGAORA015276, GWHGAORA015292, GWHGAORA015457, GWHGAORA016966, GWHGAORA020808, GWHGAORA020866, GWHGAORA020927, GWHGAORA022222, GWHGAORA022253, GWHGAORA022870, GWHGAORA024026, GWHGAORA024568, GWHGAORA028909, GWHGAORA028927, GWHGAORA029051,
GWHGAORA029109, GWHGAORA030345, GWHGAORA031557, GWHGAORA031571, GWHGAORA034361, GWHGAORA034692, GWHGAORA035330, GWHGAORA035344, GWHGAORA035353, GWHGAORA036960, GWHGAORA038541, GWHGAORA038828, GWHGAORA040589, GWHGAORA044842, GWHGAORA046058, GWHGAORA053246, GWHGAORA057355, GWHGAORA057420, GWHGAORA057612, GWHGAORA057622, GWHGAORA058304, GWHGAORA058426, GWHGAORA059438, GWHGAORA059532, GWHGAORA059912,
GWHGAORA061751, GWHGAORA062349, GWHGAORA063491, GWHGAORA063508, GWHGAORA063582, GWHGAORA063735, GWHGAORA065153

MapMan bin: RNA biosynthesis > transcriptional regulation > B3  transcription factor superfamily > transcription factor (ARF)
Identifier: 15.5.5.1
Parent bin: RNA biosynthesis > transcriptional regulation > B3  transcription factor superfamily
